XMP biosynthesis via de novo pathway in Nitrospirillum amazonense

Class: Purine metabolism. Proteins placed by automatic annotation (unreviewed entries).

Sub-pathway: XMP from IMP
Step 1 of 1: IMP dehydrogenase (EC 1.1.1.205). Genes: guaB (FBZ88_10241, A0A560G996), guaB (FBZ90_1228, A0A560GMA2)
  IMP + NAD(+) + H2O = XMP + NADH + H(+) [RHEA:11708]
